Ectoine biosynthesis in Dendronalium phyllosphericum CENA369

Class: Amine and polyamine biosynthesis. Proteins placed by automatic annotation (unreviewed entries).

Sub-pathway: L-ectoine from L-aspartate 4-semialdehyde
Step 1 of 3: diaminobutyrate--2-oxoglutarate transaminase (EC 2.6.1.76). Genes: ectB (I8752_01620, A0A8J7I1S9)
  L-2,4-diaminobutanoate + 2-oxoglutarate = L-aspartate 4-semialdehyde + L-glutamate [RHEA:11160]
